One subsystem of Gut microbiome atlas model msp_0566, a genome-scale metabolic model of unclassified Clostridiales 5 (metagenomic species pangenome msp_0566): 4 reactions.
The model file names no subsystems; reactions are grouped by the subsystem or pathway that their identifiers have in BiGG, VMH, KEGG or MetaCyc, so a group may be only a fragment of its pathway.

- Phosphoenolpyruvate → H+ + 3-Phosphonopyruvate in the cytosol. Phosphoenolpyruvate 2,3-phosphonomutase (EC 5.4.2.9), no gene assigned.
- CTP + H+ + 2-Trimethylaminoethylphosphonate ⇌ PPi + CMP-2-trimethylaminoethylphosphonate in the cytosol. CTP:choline-phosphate cytidylyltransferase (EC 2.7.7.15), no gene assigned.
- Pyruvate + Ciliatine ⇌ L-Alanine + Phosphonoacetaldehyde in the cytosol. (2-Aminoethyl)phosphonate:pyruvate aminotransferase (EC 2.6.1.37), no gene assigned.
- Acetyl-CoA + Demethylphosphinothricin ⇌ CoA + N-Adpt in the cytosol. acetyl-CoA:demethylphosphinothricin N-acetyltransferase (EC 2.3.1.-, 2.3.1.183), no gene assigned.

Subsystem: Phosphonate and phosphinate metabolism